# Chromatin organisation > post-translational histone modification > histone acetylation > NuA4 histone acetyltransferase complex > Piccolo module > methylation reader component ING1

Organism: Acer truncatum
Source: MapMan bin assignment (PLAZA 5.0)

Genes assigned to this bin (2):
- Atru.chr2.1366
- Atru.chr4.1817

Identifier: 12.3.1.1.1.4
Parent bin: Chromatin organisation > post-translational histone modification > histone acetylation > NuA4 histone acetyltransferase complex > Piccolo module
